Valine, leucine and isoleucine degradation in Rickettsia typhi str Wilmington
Subsystem of EMBL GEMs Rickettsia typhi str Wilmington, a genome-scale metabolic model of Rickettsia typhi str Wilmington. It holds 3 reactions and 2 genes.
The model file names no subsystems; reactions are grouped by the subsystem or pathway that their identifiers have in BiGG, VMH, KEGG or MetaCyc, so a group may be only a fragment of its pathway.

1. 2 Methylprop 2 enoyl CoA  2 Methylbut 2 enoyl CoA, EC 4.2.1.17
   H2O + Trans-2-Methylbut-2-enoyl-CoA <=> (S)-3-Hydroxy-2-methylbutyryl-CoA  (cytosol)

2. 3 hydroxyacyl CoA dehydrogenase  2 Methylacetoacetyl CoA, EC 1.1.1.35
   NAD+ + (S)-3-Hydroxy-2-methylbutyryl-CoA <=> H+ + NADH + 2-Methyl-3-acetoacetyl-CoA  (cytosol)
   Genes: WP_011190996.1

3. 2-Methylacetyl-CoA thiolase, EC 2.3.1.9
   CoA + 2-Methyl-3-acetoacetyl-CoA => Acetyl-CoA + Propanoyl-CoA  (cytosol)
   Genes: WP_011191155.1

Genes: WP_011190996.1, WP_011191155.1